Pyrimidine metabolism - Achromobacter deleyi
KEGG pathway ady00240
Organism: Achromobacter deleyi (Prokaryotes > Bacteria > Betaproteobacteria > Achromobacter)
Derived from the reference map by orthology, which does not show that the pathway is active here.
Class: Metabolism > Nucleotide metabolism

Pyrimidine ribonucleotide biosynthesis, UMP => UDP/UTP,CDP/CTP (module M00052, complete in this genome):
1) UMP <=> UDP. ATP + UMP <=> ADP + UDP (R00158, EC 2.7.4.22). Catalysed by uridylate kinase: pyrH (HLG70_09985).
2) UDP <=> UTP. ATP + UDP <=> ADP + UTP (R00156, EC 2.7.4.6). Catalysed by nucleoside-diphosphate kinase: ndk (HLG70_12585).
3) UTP => CTP. ATP + UTP + Ammonia <=> ADP + Orthophosphate + CTP (R00571, EC 6.3.4.2). Catalysed by CTP synthase: HLG70_14835. Alternatively: ATP + UTP + L-Glutamine + H2O <=> ADP + Orthophosphate + CTP + L-Glutamate (R00573, EC 6.3.4.2). Catalysed by CTP synthase: HLG70_14835.
4) CTP <=> CDP. ATP + CDP <=> ADP + CTP (R00570, EC 2.7.4.6). Catalysed by nucleoside-diphosphate kinase: ndk.

Deoxyribonucleotide biosynthesis, ADP/GDP/CDP/UDP => dATP/dGTP/dCTP/dUTP (module M00053, complete in this genome):
1) ADP => dADP. dADP + Thioredoxin disulfide + H2O <=> Thioredoxin + ADP (R02017, EC 1.17.4.1). Catalysed by ribonucleoside-diphosphate reductase alpha chain: HLG70_18900; ribonucleoside-diphosphate reductase beta chain: HLG70_18905.
2) dADP => dATP. ATP + dADP <=> ADP + dATP (R01137, EC 2.7.4.6). Catalysed by nucleoside-diphosphate kinase: ndk.
3) New starting compound: GDP => dGDP. dGDP + Thioredoxin disulfide + H2O <=> GDP + Thioredoxin (R02019, EC 1.17.4.1). Catalysed by ribonucleoside-diphosphate reductase alpha chain: HLG70_18900; ribonucleoside-diphosphate reductase beta chain: HLG70_18905.
4) dGDP => dGTP. ATP + dGDP <=> ADP + dGTP (R01857, EC 2.7.4.6). Catalysed by nucleoside-diphosphate kinase: ndk.
5) New starting compound: CDP => dCDP. dCDP + Thioredoxin disulfide + H2O <=> Thioredoxin + CDP (R02024, EC 1.17.4.1). Catalysed by ribonucleoside-diphosphate reductase alpha chain: HLG70_18900; ribonucleoside-diphosphate reductase beta chain: HLG70_18905.
6) dCDP <=> dCTP. ATP + dCDP <=> ADP + dCTP (R02326, EC 2.7.4.6). Catalysed by nucleoside-diphosphate kinase: ndk.
7) New starting compound: UDP => dUDP. dUDP + Thioredoxin disulfide + H2O <=> Thioredoxin + UDP (R02018, EC 1.17.4.1). Catalysed by ribonucleoside-diphosphate reductase alpha chain: HLG70_18900; ribonucleoside-diphosphate reductase beta chain: HLG70_18905.
8) dUDP <=> dUTP. ATP + dUDP <=> ADP + dUTP (R02331, EC 2.7.4.6). Catalysed by nucleoside-diphosphate kinase: ndk.

De novo pyrimidine biosynthesis, glutamine (+ PRPP) => UMP (module M00051, partly present):
1) L-Glutamine => Carbamoyl phosphate. 2 ATP + L-Glutamine + HCO3- + H2O <=> 2 ADP + Orthophosphate + L-Glutamate + Carbamoyl phosphate (R00575, EC 6.3.5.5). Catalysed by carbamoyl-phosphate synthase large subunit: carB (HLG70_28840); carbamoyl-phosphate synthase small subunit: carA (HLG70_28835).
2) Carbamoyl phosphate => N-Carbamoyl-L-aspartate. Carbamoyl phosphate + L-Aspartate <=> Orthophosphate + N-Carbamoyl-L-aspartate (R01397, EC 2.1.3.2). Catalysed by aspartate carbamoyltransferase catalytic subunit: HLG70_19060, HLG70_13780.
3) N-Carbamoyl-L-aspartate <=> (S)-Dihydroorotate. (S)-Dihydroorotate + H2O <=> N-Carbamoyl-L-aspartate (R01993, EC 3.5.2.3). Catalysed by dihydroorotase: pyrC (HLG70_17975), HLG70_19055.
4) (S)-Dihydroorotate <=> Orotate. (S)-Dihydroorotate + Quinone <=> Orotate + Hydroquinone (R01868, EC 1.3.5.2). Catalysed by dihydroorotate dehydrogenase: HLG70_16800.
5) Orotate + 5-Phospho-alpha-D-ribose 1-diphosphate <=> Orotidine 5'-phosphate. Orotidine 5'-phosphate + Diphosphate <=> Orotate + 5-Phospho-alpha-D-ribose 1-diphosphate (R01870, EC 2.4.2.10). Catalysed by orotate phosphoribosyltransferase: pyrE (HLG70_23090).
6) Orotidine 5'-phosphate => UMP. Orotidine 5'-phosphate <=> UMP + CO2 (R00965, EC 4.1.1.23). Catalysed by orotidine-5'-phosphate decarboxylase: pyrF (HLG70_26240).

Pyrimidine deoxyribonucleotide biosynthesis, UDP => dTTP (module M00938, partly present):
1) UDP => dUDP. Reaction R02018 (HLG70_18900, HLG70_18905), as in step 7 of module M00053.
2) dUDP <=> dUTP. Reaction R02331 (ndk), as in step 8 of module M00053.
3) dUTP => dUMP. Reaction R02100. No gene is listed for this step.
4) dUMP => dTMP. dUMP + 5,10-Methylenetetrahydrofolate <=> Dihydrofolate + dTMP (R02101, EC 2.1.1.45). Catalysed by thymidylate synthase: HLG70_25850.
5) dTMP => dTDP. ATP + dTMP <=> ADP + dTDP (R02094, EC 2.7.4.9). Catalysed by dTMP kinase: HLG70_09825.
6) dTDP <=> dTTP. ATP + dTDP <=> ADP + dTTP (R02093, EC 2.7.4.6). Catalysed by nucleoside-diphosphate kinase: ndk.

Pyrimidine degradation, uracil => beta-alanine, thymine => 3-aminoisobutanoate (module M00046, partly present):
1) Uracil <=> 5,6-Dihydrouracil. Reaction R00978 or R00977. No gene is listed for this step.
2) 5,6-Dihydrouracil <=> 3-Ureidopropionate. 5,6-Dihydrouracil + H2O <=> 3-Ureidopropionate (R02269, EC 3.5.2.2). Catalysed by dihydropyrimidinase: hydA (HLG70_20390), hydA (HLG70_24675), HLG70_26545.
3) 3-Ureidopropionate => beta-Alanine. 3-Ureidopropionate + H2O <=> beta-Alanine + CO2 + Ammonia (R00905, EC 3.5.1.6). Catalysed by beta-ureidopropionase / N-carbamoyl-L-amino-acid hydrolase: HLG70_02540, HLG70_05390, HLG70_08075, HLG70_11555, HLG70_12110, HLG70_14680.
4) New starting compound: Thymine <=> (R)-5,6-Dihydrothymine. Reaction R01415 or R11026. No gene is listed for this step.
5) (R)-5,6-Dihydrothymine <=> (R)-3-Ureidoisobutyrate. (R)-5,6-Dihydrothymine + H2O <=> (R)-3-Ureidoisobutyrate (R03055, EC 3.5.2.2). Catalysed by dihydropyrimidinase: hydA, HLG70_26545.
6) (R)-3-Ureidoisobutyrate => (R)-3-Amino-2-methylpropanoate. (R)-3-Ureidoisobutyrate + H2O <=> (R)-3-Amino-2-methylpropanoate + CO2 + Ammonia (R04666, EC 3.5.1.6). Catalysed by beta-ureidopropionase / N-carbamoyl-L-amino-acid hydrolase: HLG70_02540, HLG70_05390, HLG70_08075, HLG70_11555, HLG70_12110, HLG70_14680.

Further reactions:
* (Z)-3-Ureidoacrylate peracid => (Z)-3-Peroxyaminoacrylate. (Z)-3-Ureidoacrylate peracid + H2O <=> (Z)-3-Peroxyaminoacrylate + Carbamate (R09947, EC 3.5.1.110). Catalysed by ureidoacrylate peracid hydrolase: HLG70_10510, HLG70_18850.
* Uracil => UMP. UMP + Diphosphate <=> Uracil + 5-Phospho-alpha-D-ribose 1-diphosphate (R00966, EC 2.4.2.9). Catalysed by uracil phosphoribosyltransferase: upp (HLG70_28125).
* UMP => Uridine. UMP + H2O <=> Uridine + Orthophosphate (R00963, EC 3.1.3.5). Catalysed by 5'-nucleotidase: HLG70_24060; 5'/3'-nucleotidase: surE (HLG70_05830).
* dUMP => dUDP. ATP + dUMP <=> ADP + dUDP (R02098, EC 2.7.4.9). Catalysed by dTMP kinase: HLG70_09825.
* dUMP => Deoxyuridine. dUMP + H2O <=> Deoxyuridine + Orthophosphate (R02102, EC 3.1.3.5). Catalysed by 5'-nucleotidase: HLG70_24060; 5'/3'-nucleotidase: surE.
* dTMP => Thymidine. dTMP + H2O <=> Thymidine + Orthophosphate (R01569, EC 3.1.3.5). Catalysed by 5'-nucleotidase: HLG70_24060; 5'/3'-nucleotidase: surE.
* dTTP => dTMP. dTTP + H2O <=> dTMP + Diphosphate (R11323, EC 3.6.1.-). Catalysed by nucleoside triphosphate pyrophosphatase: maf (HLG70_12930).
* Ureidoacrylate => Aminoacrylate + Carbamate. Ureidoacrylate + H2O <=> Aminoacrylate + Carbamate (R09980, EC 3.5.1.110). Catalysed by ureidoacrylate peracid hydrolase: HLG70_10510, HLG70_18850.
* UTP => UMP. UTP + H2O <=> UMP + Diphosphate (R00662, EC 3.6.1.-). Catalysed by nucleoside triphosphate pyrophosphatase: maf; UTP pyrophosphatase: HLG70_10020.
* UTP => dUTP. UTP + Formate <=> dUTP + CO2 + H2O (R11635, EC 1.1.98.6). Catalysed by ribonucleoside-triphosphate reductase (formate): HLG70_09200.
* CTP => CMP. CTP + H2O <=> CMP + Diphosphate (R00515, EC 3.6.1.-). Catalysed by nucleoside triphosphate pyrophosphatase: maf.
* Cytosine => Uracil. Cytosine + H2O <=> Uracil + Ammonia (R00974, EC 3.5.4.1). Catalysed by cytosine/creatinine deaminase: HLG70_21490.
* CMP => Cytidine. CMP + H2O <=> Cytidine + Orthophosphate (R00511, EC 3.1.3.5). Catalysed by 5'-nucleotidase: HLG70_24060; 5'/3'-nucleotidase: surE.
* CMP <=> CDP. ATP + CMP <=> ADP + CDP (R00512, EC 2.7.4.25). Catalysed by CMP/dCMP kinase: HLG70_14390.
* dCMP => Deoxycytidine. dCMP + H2O <=> Deoxycytidine + Orthophosphate (R01664, EC 3.1.3.5). Catalysed by 5'-nucleotidase: HLG70_24060; 5'/3'-nucleotidase: surE.
* dCMP <=> dCDP. ATP + dCMP <=> ADP + dCDP (R01665, EC 2.7.4.25). Catalysed by CMP/dCMP kinase: HLG70_14390.
* 2'-Deoxy-5-hydroxymethylcytidine-5'-diphosphate => 2'-Deoxy-5-hydroxymethylcytidine-5'-triphosphate. 2'-Deoxy-5-hydroxymethylcytidine-5'-diphosphate + ATP <=> 2'-Deoxy-5-hydroxymethylcytidine-5'-triphosphate + ADP (R00139, EC 2.7.4.6). Catalysed by nucleoside-diphosphate kinase: ndk.
* dCTP => dUTP. dCTP + H2O <=> dUTP + Ammonia (R02325, EC 3.5.4.13). Catalysed by dCTP deaminase: HLG70_25725.
* CTP => dCTP. CTP + Formate <=> dCTP + CO2 + H2O (R11636, EC 1.1.98.6). Catalysed by ribonucleoside-triphosphate reductase (formate): HLG70_09200.
* 5-Methylcytosine => Thymine. 5-Methylcytosine + H2O <=> Thymine + Ammonia (R01411, EC 3.5.4.1). Catalysed by cytosine/creatinine deaminase: HLG70_21490.
* 2',3'-Cyclic UMP => 3'-UMP. 2',3'-Cyclic UMP + H2O <=> 3'-UMP (R03538, EC 3.1.4.16). Catalysed by 2',3'-cyclic-nucleotide 2'-phosphodiesterase / 3'-nucleotidase: HLG70_03985.
* 3'-UMP => Uridine. 3'-UMP + H2O <=> Uridine + Orthophosphate (R01877, EC 3.1.3.6). Catalysed by 2',3'-cyclic-nucleotide 2'-phosphodiesterase / 3'-nucleotidase: HLG70_03985; 5'/3'-nucleotidase: surE.
* 2',3'-Cyclic CMP => 3'-CMP. 2',3'-Cyclic CMP + H2O <=> 3'-CMP (R03929, EC 3.1.4.16). Catalysed by 2',3'-cyclic-nucleotide 2'-phosphodiesterase / 3'-nucleotidase: HLG70_03985.
* 3'-CMP => Cytidine. 3'-CMP + H2O <=> Cytidine + Orthophosphate (R02370, EC 3.1.3.6). Catalysed by 2',3'-cyclic-nucleotide 2'-phosphodiesterase / 3'-nucleotidase: HLG70_03985; 5'/3'-nucleotidase: surE.

Modules complete in this genome:
* Pyrimidine ribonucleotide biosynthesis, UMP => UDP/UTP,CDP/CTP (M00052)
* Deoxyribonucleotide biosynthesis, ADP/GDP/CDP/UDP => dATP/dGTP/dCTP/dUTP (M00053)
